Organism: Cajanus Cajan
Source: PigeonpeaCyc enzyme list, placed on PMN pathways by enzyme name (computationally predicted pathway/genome database)

Reactions in order:
1. 3-methyl-2-oxobutanoate + a [BCAA dehydrogenase E2 protein] N6-lipoyl-L-lysine + H+ => an [apo BCAA dehydrogenase E2 protein] N6-S-[2-methylpropanoyl]dihydrolipoyl-L-lysine + CO2 (EC 1.2.4.4)
   enzyme: 3-methyl-2-oxobutanoate dehydrogenase, encoded by CAJAN_20333.1, CAJAN_13867.1, CAJAN_04122.1
   follows step 3
2. an [apo BCAA dehydrogenase E2 protein] N6-S-[2-methylpropanoyl]dihydrolipoyl-L-lysine + coenzyme A => isobutanoyl-CoA + an [apo BCAA dehydrogenase E2 protein] N6-dihydrolipoyl-L-lysine (EC 2.3.1.168)
   enzyme: dihydrolipoyllysine-residue (2-methylpropanoyl)transferase, encoded by CAJAN_04305.1
3. an [apo BCAA dehydrogenase E2 protein] N6-dihydrolipoyl-L-lysine + NAD+ <=> a [BCAA dehydrogenase E2 protein] N6-lipoyl-L-lysine + NADH + H+ (EC 1.8.1.4)
   enzyme: dihydrolipoamide dehydrogenase, encoded by CAJAN_47643.1, CAJAN_43877.1, CAJAN_25121.1, CAJAN_04085.1

Genes (8): CAJAN_20333.1, CAJAN_13867.1, CAJAN_04122.1, CAJAN_04305.1, CAJAN_47643.1, CAJAN_43877.1, CAJAN_25121.1, CAJAN_04085.1

The pathway described above is: 2-oxoisovalerate decarboxylation to isobutanoyl-CoA

Identifier: PWY-5046
Synonyms: branched-chain α-keto acid dehydrogenase system; branched-chain α-keto acid dehydrogenase complex; branched-chain 2-oxo acid dehydrogenase complex; branched-chain 2-oxo acid dehydrogenase system
Pathway class: Respiration
Evidence in the reference record: computational

Summary (from the reference record of this pathway):
General information: Branched-chain α-keto acid dehydrogenase, also known as BCKDH, is a mitochondrial multienzyme complex that catalyzes the oxidative decarboxylation of branched-chain α-keto acids, which are the result of the deamination of branched-chain amino acids, such as L-leucine, L-isoleucine and L-valine (see superpathway of leucine, valine, and isoleucine biosynthesis). BCKDH is composed of three catalytic units: (i) a branched-chain α-keto acid decarboxylase, also refered to as E1 subunit (EC 1.2.4.4). This subunit is itself composed of two types of subunits: E1α and E1β; (ii) a dihydrolipoyl transacylase, E2 (EC 2.3.1.168), which was shown to form a 24-mer core with octagonal symmetry [PMID 10933498]; and (iii) a dihydrolipoyl dehydrogenase E3 (EC 1.8.1.4).
